(R)-pantothenate biosynthesis in Paenibacillus lautus

Class: Cofactor biosynthesis. Proteins placed by automatic annotation (unreviewed entries).

Sub-pathway: (R)-pantoate from 3-methyl-2-oxobutanoate
Step 1 of 2: 3-methyl-2-oxobutanoate hydroxymethyltransferase (EC 2.1.2.11). Genes: panB (D5F53_18470, A0A385TVB5)
  (6R)-5,10-methylene-5,6,7,8-tetrahydrofolate + 3-methyl-2-oxobutanoate + H2O = 2-dehydropantoate + (6S)-5,6,7,8-tetrahydrofolate [RHEA:11824]
Step 2 of 2: 2-dehydropantoate 2-reductase (EC 1.1.1.169). Genes: D5F53_20655 (A0A385TQ53)
  (R)-pantoate + NADP(+) = 2-dehydropantoate + NADPH + H(+) [RHEA:16233]

Sub-pathway: beta-alanine from L-aspartate
Step 1 of 1: aspartate 1-decarboxylase (EC 4.1.1.11). Genes: panD (D5F53_18460, A0A2A5LQX3)
  L-aspartate + H(+) = beta-alanine + CO2 [RHEA:19497]

Sub-pathway: (R)-pantothenate from (R)-pantoate and beta-alanine
Step 1 of 1: pantoate--beta-alanine ligase (AMP-forming) (EC 6.3.2.1). Genes: panC (D5F53_18465, A0A385TR00)
  (R)-pantoate + beta-alanine + ATP = (R)-pantothenate + AMP + diphosphate + H(+) [RHEA:10912]
